Organism: Cucumis sativus
Source: MapMan bin assignment (MapMan store resource 536)

Genes assigned to this bin (1):
- csav3_3g002020

MapMan bin: Protein biosynthesis > aminoacyl-tRNA synthetase activities > phenylalanine-tRNA ligase heterodimer > subunit alpha
Identifier: 17.2.16.1
Parent bin: Protein biosynthesis > aminoacyl-tRNA synthetase activities > phenylalanine-tRNA ligase heterodimer
